One subsystem of EMBL GEMs Chryseobacterium vrystaatense LMG 22846, a genome-scale metabolic model of Chryseobacterium vrystaatense LMG 22846: 122 reactions and 39 genes.
The model file names no subsystems; reactions are grouped by the subsystem or pathway that their identifiers have in BiGG, VMH, KEGG or MetaCyc, so a group may be only a fragment of its pathway.

1. 3-oxoacyl-[acyl-carrier-protein] reductase (n-C4:0), EC 1.1.1.100
   Acetoacetyl-ACP + H+ + NADPH <=> (3R)-3-Hydroxyacyl-[acyl-carrier protein] + NADP+  (cytosol)
   Genes: WP_034740540.1

2. 3-hydroxyacyl-[acyl-carrier-protein] dehydratase (n-C4:0), EC 4.2.1.58
   (3R)-3-Hydroxyacyl-[acyl-carrier protein] => But-2-enoyl-[acyl-carrier protein] + H2O  (cytosol)

3. Enoyl-[acyl-carrier-protein] reductase (NADH) (n-C4:0), EC 2.3.1.-
   But-2-enoyl-[acyl-carrier protein] + H+ + NADH => Butyryl-ACP (n-C4:0ACP) + NAD+  (cytosol)
   Genes: WP_034750924.1

4. 3-oxoacyl-[acyl-carrier-protein] synthase (n-C6:0), EC 2.3.1.86
   Butyryl-ACP (n-C4:0ACP) + H+ + Malonyl-[acyl-carrier protein] => 3-Oxohexanoyl-[acyl-carrier protein] + Acyl carrier protein + CO2  (cytosol)
   Genes: WP_034739048.1 or WP_034739225.1 or WP_034740317.1 or WP_034740339.1 or WP_034746178.1 or WP_034746857.1

5. 3-oxoacyl-[acyl-carrier-protein] reductase (n-C6:0), EC 2.3.1.86
   3-Oxohexanoyl-[acyl-carrier protein] + H+ + NADPH <=> (R)-3-Hydroxyhexanoyl-[acyl-carrier protein] + NADP+  (cytosol)
   Genes: WP_034740540.1

6. 3-hydroxyacyl-[acyl-carrier-protein] dehydratase (n-C6:0), EC 4.2.1.59
   (R)-3-Hydroxyhexanoyl-[acyl-carrier protein] => H2O + Trans-Hex-2-enoyl-[acyl-carrier protein]  (cytosol)

7. Enoyl-[acyl-carrier-protein] reductase (NADH) (n-C6:0), EC 2.3.1.-
   H+ + NADH + Trans-Hex-2-enoyl-[acyl-carrier protein] => Hexanoyl-ACP (n-C6:0ACP) + NAD+  (cytosol)
   Genes: WP_034750924.1

8. 3-oxoacyl-[acyl-carrier-protein] synthase (n-C8:0), EC 2.3.1.86
   H+ + Hexanoyl-ACP (n-C6:0ACP) + Malonyl-[acyl-carrier protein] => 3-Oxooctanoyl-[acyl-carrier protein] + Acyl carrier protein + CO2  (cytosol)
   Genes: WP_034739048.1 or WP_034739225.1 or WP_034740317.1 or WP_034740339.1 or WP_034746178.1 or WP_034746857.1

9. 3-oxoacyl-[acyl-carrier-protein] reductase (n-C8:0), EC 2.3.1.86
   3-Oxooctanoyl-[acyl-carrier protein] + H+ + NADPH <=> (R)-3-Hydroxyoctanoyl-[acyl-carrier protein] + NADP+  (cytosol)
   Genes: WP_034740540.1

10. 3-hydroxyacyl-[acyl-carrier-protein] dehydratase (n-C8:0), EC 4.2.1.59
   (R)-3-Hydroxyoctanoyl-[acyl-carrier protein] => H2O + Trans-Oct-2-enoyl-[acyl-carrier protein]  (cytosol)

11. Enoyl-[acyl-carrier-protein] reductase (NADH) (n-C8:0), EC 2.3.1.-
   H+ + NADH + Trans-Oct-2-enoyl-[acyl-carrier protein] => NAD+ + Octanoyl-ACP (n-C8:0ACP)  (cytosol)
   Genes: WP_034750924.1

12. 3-oxoacyl-[acyl-carrier-protein] synthase (n-C10:0), EC 2.3.1.86
   H+ + Malonyl-[acyl-carrier protein] + Octanoyl-ACP (n-C8:0ACP) => 3-Oxodecanoyl-[acyl-carrier protein] + Acyl carrier protein + CO2  (cytosol)
   Genes: WP_034739048.1 or WP_034739225.1 or WP_034740317.1 or WP_034740339.1 or WP_034746178.1 or WP_034746857.1

13. 3-oxoacyl-[acyl-carrier-protein] reductase (n-C10:0), EC 2.3.1.86
   3-Oxodecanoyl-[acyl-carrier protein] + H+ + NADPH <=> (R)-3-Hydroxydecanoyl-[acyl-carrier protein] + NADP+  (cytosol)
   Genes: WP_034740540.1

14. 3-hydroxyacyl-[acyl-carrier-protein] dehydratase (n-C10:0), EC 4.2.1.59
   (R)-3-Hydroxydecanoyl-[acyl-carrier protein] => H2O + Trans-Dec-2-enoyl-[acyl-carrier protein]  (cytosol)

15. Enoyl-[acyl-carrier-protein] reductase (NADH) (n-C10:0), EC 2.3.1.-
   H+ + NADH + Trans-Dec-2-enoyl-[acyl-carrier protein] => Decanoyl-ACP (n-C10:0ACP) + NAD+  (cytosol)
   Genes: WP_034750924.1

16. 3-oxoacyl-[acyl-carrier-protein] synthase (n-C12:0), EC 2.3.1.86
   Decanoyl-ACP (n-C10:0ACP) + H+ + Malonyl-[acyl-carrier protein] => 3-Oxododecanoyl-[acyl-carrier protein] + Acyl carrier protein + CO2  (cytosol)
   Genes: WP_034739048.1 or WP_034739225.1 or WP_034740317.1 or WP_034740339.1 or WP_034746178.1 or WP_034746857.1

17. 3-oxoacyl-[acyl-carrier-protein] reductase (n-C12:0), EC 2.3.1.86
   3-Oxododecanoyl-[acyl-carrier protein] + H+ + NADPH <=> (R)-3-Hydroxydodecanoyl-[acyl-carrier protein] + NADP+  (cytosol)
   Genes: WP_034740540.1

18. 3-hydroxyacyl-[acyl-carrier-protein] dehydratase (n-C12:0), EC 4.2.1.59
   (R)-3-Hydroxydodecanoyl-[acyl-carrier protein] => H2O + Trans-Dodec-2-enoyl-[acyl-carrier protein]  (cytosol)

19. Enoyl-[acyl-carrier-protein] reductase (NADH) (n-C12:0), EC 2.3.1.-
   H+ + NADH + Trans-Dodec-2-enoyl-[acyl-carrier protein] => Dodecanoyl-ACP (n-C12:0ACP) + NAD+  (cytosol)
   Genes: WP_034750924.1

20. 3-oxoacyl-[acyl-carrier-protein] synthase (n-C14:0), EC 2.3.1.86
   Dodecanoyl-ACP (n-C12:0ACP) + H+ + Malonyl-[acyl-carrier protein] => 3-Oxotetradecanoyl-[acyl-carrier protein] + Acyl carrier protein + CO2  (cytosol)
   Genes: WP_034739048.1 or WP_034739225.1 or WP_034740317.1 or WP_034740339.1 or WP_034746178.1 or WP_034746857.1

21. 3-oxoacyl-[acyl-carrier-protein] reductase (n-C14:0), EC 2.3.1.86
   3-Oxotetradecanoyl-[acyl-carrier protein] + H+ + NADPH <=> (R)-3-Hydroxytetradecanoyl-[acyl-carrier protein] + NADP+  (cytosol)
   Genes: WP_034740540.1

22. 3-hydroxyacyl-[acyl-carrier-protein] dehydratase (n-C14:0), EC 4.2.1.59
   (R)-3-Hydroxytetradecanoyl-[acyl-carrier protein] => H2O + Trans-Tetradec-2-enoyl-[acyl-carrier protein]  (cytosol)

23. Enoyl-[acyl-carrier-protein] reductase (NADH) (n-C14:0), EC 2.3.1.-
   H+ + NADH + Trans-Tetradec-2-enoyl-[acyl-carrier protein] => Myristoyl-ACP (n-C14:0ACP) + NAD+  (cytosol)
   Genes: WP_034750924.1

24. 3-oxoacyl-[acyl-carrier-protein] synthase (n-C16:0), EC 2.3.1.86
   H+ + Malonyl-[acyl-carrier protein] + Myristoyl-ACP (n-C14:0ACP) => 3-Oxohexadecanoyl-[acyl-carrier protein] + Acyl carrier protein + CO2  (cytosol)
   Genes: WP_034739048.1 or WP_034739225.1 or WP_034740317.1 or WP_034740339.1 or WP_034746178.1 or WP_034746857.1

25. 3-oxoacyl-[acyl-carrier-protein] reductase (n-C16:0), EC 2.3.1.86
   3-Oxohexadecanoyl-[acyl-carrier protein] + H+ + NADPH <=> R-3-hydroxypalmitoyl-[acyl-carrier protein] + NADP+  (cytosol)
   Genes: WP_034740540.1

26. 3-hydroxyacyl-[acyl-carrier-protein] dehydratase (n-C16:0), EC 4.2.1.59
   R-3-hydroxypalmitoyl-[acyl-carrier protein] => H2O + Trans-Hexadec-2-enoyl-[acyl-carrier protein]  (cytosol)

27. Enoyl-[acyl-carrier-protein] reductase (NADH) (n-C16:0), EC 1.3.1.9
   H+ + NADH + Trans-Hexadec-2-enoyl-[acyl-carrier protein] => NAD+ + Palmitoyl-ACP (n-C16:0ACP)  (cytosol)
   Genes: WP_034750924.1

28. 3-oxoacyl-[acyl-carrier-protein] synthase (n-C18:0), EC 2.3.1.41
   H+ + Malonyl-[acyl-carrier protein] + Palmitoyl-ACP (n-C16:0ACP) => 3-Oxooctadecanoyl-[acyl-carrier protein] + Acyl carrier protein + CO2  (cytosol)
   Genes: WP_034739048.1 or WP_034739225.1 or WP_034740317.1 or WP_034740339.1 or WP_034746178.1 or WP_034746857.1

29. 3-oxoacyl-[acyl-carrier-protein] reductase (n-C18:0), EC 1.1.1.100
   3-Oxooctadecanoyl-[acyl-carrier protein] + H+ + NADPH <=> (R)-3-Hydroxyoctadecanoyl-[acyl-carrier protein] + NADP+  (cytosol)
   Genes: WP_034740540.1

30. 3-hydroxyacyl-[acyl-carrier-protein] dehydratase (n-C18:0), EC 4.2.1.61
   (R)-3-Hydroxyoctadecanoyl-[acyl-carrier protein] => H2O + Trans-octadec-2-enoyl-[acyl-carrier protein]  (cytosol)

31. Enoyl-[acyl-carrier-protein] reductase (NADH) (n-C18:0), EC 1.3.1.9
   H+ + NADH + Trans-octadec-2-enoyl-[acyl-carrier protein] => NAD+ + Octadecanoyl-ACP (n-C18:0ACP)  (cytosol)
   Genes: WP_034750924.1

32. Enoyl-[acyl-carrier-protein] reductase (NADPH) (n-C18:0), EC 1.3.1.10
   H+ + NADPH + Trans-octadec-2-enoyl-[acyl-carrier protein] => NADP+ + Octadecanoyl-ACP (n-C18:0ACP)  (cytosol)
   Genes: WP_034750924.1

33. Acyl-[acyl-carrier-protein] synthetase (n-C14:0), EC 6.2.1.20
   Acyl carrier protein + ATP + Tetradecanoate (n-C14:0) => AMP + Myristoyl-ACP (n-C14:0ACP) + Diphosphate  (cytosol)
   Genes: WP_034740364.1

34. Acyl-[acyl-carrier-protein] synthetase  (n-C14:1), EC 6.2.1.20
   Acyl carrier protein + ATP + Tetradecenoate (n-C14:1) => AMP + Diphosphate + Cis-tetradec-7-enoyl-[acyl-carrier protein] (n-C14:1)  (cytosol)
   Genes: WP_034740364.1

35. 3-oxoacyl-[acyl-carrier-protein] synthase (n-C16:1), EC 2.3.1.41
   H+ + Malonyl-[acyl-carrier protein] + Cis-tetradec-7-enoyl-[acyl-carrier protein] (n-C14:1) => 3-oxo-cis-palm-9-eoyl-[acyl-carrier protein] + Acyl carrier protein + CO2  (cytosol)
   Genes: WP_034739048.1 or WP_034739225.1 or WP_034740317.1 or WP_034740339.1 or WP_034746178.1 or WP_034746857.1

36. 3-oxoacyl-[acyl-carrier-protein] reductase (n-C16:1), EC 1.1.1.100
   3-oxo-cis-palm-9-eoyl-[acyl-carrier protein] + H+ + NADPH => (R)-3-hydroxy-cis-palm-9-eoyl-[acyl-carrier protein] + NADP+  (cytosol)
   Genes: WP_034740540.1

37. 3-hydroxyacyl-[acyl-carrier-protein] dehydratase (n-C16:1), EC 4.2.1.61
   (R)-3-hydroxy-cis-palm-9-eoyl-[acyl-carrier protein] => H2O + Trans-3-cis-9-palmitoleoyl-[acyl-carrier protein]  (cytosol)

38. Enoyl-[acyl-carrier-protein] reductase (NADH) (n-C16:1), EC 1.3.1.9
   H+ + NADH + Trans-3-cis-9-palmitoleoyl-[acyl-carrier protein] => Cis-hexadec-9-enoyl-[acyl-carrier protein] (n-C16:1) + NAD+  (cytosol)
   Genes: WP_034750924.1

39. 3-oxoacyl-[acyl-carrier-protein] synthase (n-C18:1), EC 2.3.1.179
   H+ + Cis-hexadec-9-enoyl-[acyl-carrier protein] (n-C16:1) + Malonyl-[acyl-carrier protein] => 3-oxo-cis-vacc-11-enoyl-[acyl-carrier protein] + Acyl carrier protein + CO2  (cytosol)
   Genes: WP_034739048.1 or WP_034739225.1 or WP_034740317.1 or WP_034740339.1 or WP_034746178.1 or WP_034746857.1

40. 3-oxoacyl-[acyl-carrier-protein] reductase (n-C18:1), EC 1.1.1.100
   3-oxo-cis-vacc-11-enoyl-[acyl-carrier protein] + H+ + NADPH => (R)-3-hydroxy-cis-vacc-11-enoyl-[acyl-carrier protein] + NADP+  (cytosol)
   Genes: WP_034740540.1

41. 3-hydroxyacyl-[acyl-carrier-protein] dehydratase (n-C18:1), EC 4.2.1.61
   (R)-3-hydroxy-cis-vacc-11-enoyl-[acyl-carrier protein] => H2O + Trans-3-cis-11-vacceoyl-[acyl-carrier protein]  (cytosol)

42. Enoyl-[acyl-carrier-protein] reductase (NADH) (n-C18:1), EC 1.3.1.9
   H+ + NADH + Trans-3-cis-11-vacceoyl-[acyl-carrier protein] => NAD+ + Cis-octadec-11-enoyl-[acyl-carrier protein] (n-C18:1)  (cytosol)
   Genes: WP_034750924.1

43. Enoyl-[acyl-carrier-protein] reductase (NADPH) (n-C18:1), EC 1.3.1.10
   H+ + NADPH + Trans-3-cis-11-vacceoyl-[acyl-carrier protein] => NADP+ + Cis-octadec-11-enoyl-[acyl-carrier protein] (n-C18:1)  (cytosol)
   Genes: WP_034750924.1

44. Acyl-[acyl-carrier-protein] synthetase  (n-C16:0), EC 6.2.1.20
   Acyl carrier protein + ATP + Hexadecanoate (n-C16:0) => AMP + Palmitoyl-ACP (n-C16:0ACP) + Diphosphate  (cytosol)
   Genes: WP_034740364.1

45. Acyl-[acyl-carrier-protein] synthetase  (n-C16:1)
   Acyl carrier protein + ATP + Hexadecenoate (n-C16:1) => AMP + Cis-hexadec-9-enoyl-[acyl-carrier protein] (n-C16:1) + Diphosphate  (cytosol)
   Genes: WP_034740364.1

46. Acyl-[acyl-carrier-protein] synthetase  (n-C18:1)
   Acyl carrier protein + ATP + Octadecenoate (n-C18:1) => AMP + Cis-octadec-11-enoyl-[acyl-carrier protein] (n-C18:1) + Diphosphate  (cytosol)
   Genes: WP_034740364.1

47. Acyl-[acyl-carrier-protein] synthetase  (n-C18:0), EC 6.2.1.20
   Acyl carrier protein + ATP + Octadecanoate (n-C18:0) => AMP + Octadecanoyl-ACP (n-C18:0ACP) + Diphosphate  (cytosol)
   Genes: WP_034740364.1

48. Acyl-[acyl-carrier-protein] synthetase  (n-C12:0), EC 6.2.1.
   Acyl carrier protein + ATP + Dodecanoate (n-C12:0) => AMP + Dodecanoyl-ACP (n-C12:0ACP) + Diphosphate  (cytosol)
   Genes: WP_034740364.1

49. Acyl-[acyl-carrier-protein] synthetase  (n-C8:0), EC 6.2.1.
   Acyl carrier protein + ATP + Octanoate (n-C8:0) => AMP + Octanoyl-ACP (n-C8:0ACP) + Diphosphate  (cytosol)
   Genes: WP_034740364.1

50. Enoyl-[acyl-carrier-protein] reductase (NADPH) (n-C16:1), EC 1.3.1.10
   H+ + NADPH + Trans-3-cis-9-palmitoleoyl-[acyl-carrier protein] => Cis-hexadec-9-enoyl-[acyl-carrier protein] (n-C16:1) + NADP+  (cytosol)
   Genes: WP_034750924.1

51. Enoyl-[acyl-carrier-protein] reductase (NADPH) (n-C16:0), EC 1.3.1.10
   H+ + NADPH + Trans-Hexadec-2-enoyl-[acyl-carrier protein] => NADP+ + Palmitoyl-ACP (n-C16:0ACP)  (cytosol)
   Genes: WP_034750924.1

52. Enoyl-[acyl-carrier-protein] reductase (NADPH) (n-C14:0), EC 2.3.1.86
   H+ + NADPH + Trans-Tetradec-2-enoyl-[acyl-carrier protein] => Myristoyl-ACP (n-C14:0ACP) + NADP+  (cytosol)
   Genes: WP_034750924.1

53. Enoyl-[acyl-carrier-protein] reductase (NADPH) (n-C12:0), EC 2.3.1.86
   H+ + NADPH + Trans-Dodec-2-enoyl-[acyl-carrier protein] => Dodecanoyl-ACP (n-C12:0ACP) + NADP+  (cytosol)
   Genes: WP_034750924.1

54. Enoyl-[acyl-carrier-protein] reductase (NADPH) (n-C10:0), EC 2.3.1.86
   H+ + NADPH + Trans-Dec-2-enoyl-[acyl-carrier protein] => Decanoyl-ACP (n-C10:0ACP) + NADP+  (cytosol)
   Genes: WP_034750924.1

55. Trans-2-decenoyl-ACP isomerase
   Trans-Dec-2-enoyl-[acyl-carrier protein] <=> Cis-dec-3-enoyl-[acyl-carrier protein] (n-C10:1)  (cytosol)

56. 3-oxoacyl-[acyl-carrier-protein] synthase (n-C12:1), EC 2.3.1.41
   Cis-dec-3-enoyl-[acyl-carrier protein] (n-C10:1) + H+ + Malonyl-[acyl-carrier protein] => 3-oxo-cis-dodec-5-enoyl-[acyl-carrier protein] + Acyl carrier protein + CO2  (cytosol)
   Genes: WP_034739048.1 or WP_034739225.1 or WP_034740317.1 or WP_034740339.1 or WP_034746178.1 or WP_034746857.1

57. 3-oxoacyl-[acyl-carrier-protein] reductase (n-C12:1), EC 1.1.1.100
   3-oxo-cis-dodec-5-enoyl-[acyl-carrier protein] + H+ + NADPH => (R)-3-hydroxy-cis-dodec-5-enoyl-[acyl-carrier protein] + NADP+  (cytosol)
   Genes: WP_034740540.1

58. 3-hydroxyacyl-[acyl-carrier-protein] dehydratase (n-C12:1), EC 4.2.1.61
   (R)-3-hydroxy-cis-dodec-5-enoyl-[acyl-carrier protein] => H2O + Trans-3-cis-5-dodecenoyl-[acyl-carrier protein]  (cytosol)

59. Enoyl-[acyl-carrier-protein] reductase (NADH) (n-C12:1), EC 1.3.1.9
   H+ + NADH + Trans-3-cis-5-dodecenoyl-[acyl-carrier protein] => Cis-dodec-5-enoyl-[acyl-carrier protein] (n-C12:1) + NAD+  (cytosol)
   Genes: WP_034750924.1

60. 3-oxoacyl-[acyl-carrier-protein] synthase (n-C14:1), EC 2.3.1.41
   Cis-dodec-5-enoyl-[acyl-carrier protein] (n-C12:1) + H+ + Malonyl-[acyl-carrier protein] => 3-oxo-cis-myristol-7-eoyl-[acyl-carrier protein] + Acyl carrier protein + CO2  (cytosol)
   Genes: WP_034739048.1 or WP_034739225.1 or WP_034740317.1 or WP_034740339.1 or WP_034746178.1 or WP_034746857.1

61. 3-oxoacyl-[acyl-carrier-protein] reductase (n-C14:1), EC 1.1.1.100
   3-oxo-cis-myristol-7-eoyl-[acyl-carrier protein] + H+ + NADPH => (R)-3-hydroxy-cis-myristol-7-eoyl-[acyl-carrier protein] + NADP+  (cytosol)
   Genes: WP_034740540.1

62. 3-hydroxyacyl-[acyl-carrier-protein] dehydratase (n-C14:1), EC 4.2.1.61
   (R)-3-hydroxy-cis-myristol-7-eoyl-[acyl-carrier protein] => H2O + Trans-3-cis-7-myristoleoyl-[acyl-carrier protein]  (cytosol)

63. Enoyl-[acyl-carrier-protein] reductase (NADH) (n-C14:1), EC 1.3.1.9
   H+ + NADH + Trans-3-cis-7-myristoleoyl-[acyl-carrier protein] => NAD+ + Cis-tetradec-7-enoyl-[acyl-carrier protein] (n-C14:1)  (cytosol)
   Genes: WP_034750924.1

64. Enoyl-[acyl-carrier-protein] reductase (NADPH) (n-C14:1), EC 1.3.1.10
   H+ + NADPH + Trans-3-cis-7-myristoleoyl-[acyl-carrier protein] => NADP+ + Cis-tetradec-7-enoyl-[acyl-carrier protein] (n-C14:1)  (cytosol)
   Genes: WP_034750924.1

65. Enoyl-[acyl-carrier-protein] reductase (NADPH) (n-C12:1), EC 1.3.1.10
   H+ + NADPH + Trans-3-cis-5-dodecenoyl-[acyl-carrier protein] => Cis-dodec-5-enoyl-[acyl-carrier protein] (n-C12:1) + NADP+  (cytosol)
   Genes: WP_034750924.1

66. Enoyl-[acyl-carrier-protein] reductase (NADPH) (n-C8:0), EC 2.3.1.86
   H+ + NADPH + Trans-Oct-2-enoyl-[acyl-carrier protein] => NADP+ + Octanoyl-ACP (n-C8:0ACP)  (cytosol)
   Genes: WP_034750924.1

67. Enoyl-[acyl-carrier-protein] reductase (NADPH) (n-C6:0), EC 2.3.1.86
   H+ + NADPH + Trans-Hex-2-enoyl-[acyl-carrier protein] => Hexanoyl-ACP (n-C6:0ACP) + NADP+  (cytosol)
   Genes: WP_034750924.1

68. Enoyl-[acyl-carrier-protein] reductase (NADPH) (n-C4:0), EC 2.3.1.86
   But-2-enoyl-[acyl-carrier protein] + H+ + NADPH => Butyryl-ACP (n-C4:0ACP) + NADP+  (cytosol)
   Genes: WP_034750924.1

69. D-alanine-D-alanine ligase (reversible), EC 6.3.2.4
   2 D-Alanine + ATP <=> ADP + D-Alanyl-D-alanine + H+ + Phosphate  (cytosol)
   Genes: WP_034742831.1

70. UDP-N-acetylmuramoyl-L-alanyl-D-glutamyl-meso-2,6-diaminopimeloyl-D-alanyl-D-alanine synthetase, EC 6.3.2.10
   D-Alanyl-D-alanine + ATP + UDP-N-acetylmuramoyl-L-alanyl-D-gamma-glutamyl-meso-2,6-diaminopimelate => ADP + H+ + Phosphate + UDP-N-acetylmuramoyl-L-alanyl-D-glutamyl-meso-2,6-diaminopimeloyl-D-alanyl-D-alanine  (cytosol)
   Genes: WP_034746115.1

71. Phospho-N-acetylmuramoyl-pentapeptide-transferase (meso-2,6-diaminopimelate), EC 2.7.8.13
   Undecaprenyl phosphate + UDP-N-acetylmuramoyl-L-alanyl-D-glutamyl-meso-2,6-diaminopimeloyl-D-alanyl-D-alanine => Undecaprenyl-diphospho-N-acetylmuramoyl-L-alanyl-D-glutamyl-meso-2,6-diaminopimeloyl-D-alanyl-D-alanine + UMP  (cytosol)
   Genes: WP_034739902.1

72. UDP-N-acetylglucosamine-N-acetylmuramyl-(pentapeptide)pyrophosphoryl-undecaprenol N-acetylglucosamine transferase, EC 2.4.1.227
   UDP-N-acetyl-D-glucosamine + Undecaprenyl-diphospho-N-acetylmuramoyl-L-alanyl-D-glutamyl-meso-2,6-diaminopimeloyl-D-alanyl-D-alanine => H+ + Undecaprenyl-diphospho-N-acetylmuramoyl-(N-acetylglucosamine)-L-ala-D-glu-meso-2,6-diaminopimeloyl-D-ala-D-ala + UDP  (cytosol)
   Genes: WP_083536084.1

73. Ethanolamine ammonia-lyase, EC 4.3.1.7
   Ethanolamine => Acetaldehyde + Ammonium  (cytosol)

74. Fatty-acid-CoA ligase (decanoate transport via vectoral Co-A coupling)
   ATP [cytosol] + CoA [cytosol] + Decanoate (n-C10:0) [periplasm] + H+ [periplasm] => AMP [cytosol] + Decanoyl-CoA (n-C10:0CoA) [cytosol] + H+ [cytosol] + Diphosphate [cytosol]
   Genes: WP_034748278.1

75. Fatty-acid-CoA ligase (dodecanoate transport via vectoral Co-A coupling)
   ATP [cytosol] + CoA [cytosol] + Dodecanoate (n-C12:0) [periplasm] + H+ [periplasm] => AMP [cytosol] + Dodecanoyl-CoA (n-C12:0CoA) [cytosol] + H+ [cytosol] + Diphosphate [cytosol]
   Genes: WP_034748278.1

76. Fatty-acid-CoA ligase (tetradecanoate transport via vectoral Co-A coupling)
   ATP [cytosol] + CoA [cytosol] + H+ [periplasm] + Tetradecanoate (n-C14:0) [periplasm] => AMP [cytosol] + H+ [cytosol] + Diphosphate [cytosol] + Tetradecanoyl-CoA (n-C14:0CoA) [cytosol]
   Genes: WP_034748278.1

77. Fatty-acid-CoA thioesterase (tetradecanoate), EC 3.1.2.2
   H2O + Tetradecanoyl-CoA (n-C14:0CoA) => CoA + H+ + Tetradecanoate (n-C14:0)  (cytosol)
   Genes: WP_034740253.1

78. Fatty-acid-CoA ligase (tetradecenoate transport via vectoral Co-A coupling)
   ATP [cytosol] + CoA [cytosol] + H+ [periplasm] + Tetradecenoate (n-C14:1) [periplasm] => AMP [cytosol] + H+ [cytosol] + Diphosphate [cytosol] + Tetradecenoyl-CoA (n-C14:1CoA) [cytosol]
   Genes: WP_034748278.1

79. Fatty-acid-CoA ligase (hexadecanoate transport via vectoral Co-A coupling)
   ATP [cytosol] + CoA [cytosol] + H+ [periplasm] + Hexadecanoate (n-C16:0) [periplasm] => AMP [cytosol] + H+ [cytosol] + Palmitoyl-CoA (n-C16:0CoA) [cytosol] + Diphosphate [cytosol]
   Genes: WP_034748278.1

80. Fatty-acid-CoA thioesterase (hexadecanoate), EC 3.1.2.22
   H2O + Palmitoyl-CoA (n-C16:0CoA) => CoA + H+ + Hexadecanoate (n-C16:0)  (cytosol)
   Genes: WP_034740253.1

81. Fatty-acid-CoA ligase (hexadecenoate transport via vectoral Co-A coupling)
   ATP [cytosol] + CoA [cytosol] + H+ [periplasm] + Hexadecenoate (n-C16:1) [periplasm] => AMP [cytosol] + H+ [cytosol] + Hexadecenoyl-CoA (n-C16:1CoA) [cytosol] + Diphosphate [cytosol]
   Genes: WP_034748278.1

82. Fatty-acid-CoA thioesterase (hexadecenoate)
   H2O + Hexadecenoyl-CoA (n-C16:1CoA) => CoA + H+ + Hexadecenoate (n-C16:1)  (cytosol)
   Genes: WP_034740253.1

83. Fatty-acid-CoA ligase (octadecanoate transport via vectoral Co-A coupling)
   ATP [cytosol] + CoA [cytosol] + H+ [periplasm] + Octadecanoate (n-C18:0) [periplasm] => AMP [cytosol] + H+ [cytosol] + Diphosphate [cytosol] + Stearoyl-CoA (n-C18:0CoA) [cytosol]
   Genes: WP_034748278.1

84. Fatty-acid-CoA ligase (octadecenoate transport via vectoral Co-A coupling)
   ATP [cytosol] + CoA [cytosol] + H+ [periplasm] + Octadecenoate (n-C18:1) [periplasm] => AMP [cytosol] + H+ [cytosol] + Octadecenoyl-CoA (n-C18:1CoA) [cytosol] + Diphosphate [cytosol]
   Genes: WP_034748278.1

85. Fatty-acid-CoA ligase (hexanoate transport via vectoral Co-A coupling)
   ATP [cytosol] + CoA [cytosol] + H+ [periplasm] + Hexanoate (n-C6:0) [periplasm] => AMP [cytosol] + H+ [cytosol] + Hexanoyl-CoA (n-C6:0CoA) [cytosol] + Diphosphate [cytosol]
   Genes: WP_034748278.1

86. Fatty-acid-CoA ligase (octanoate transport via vectoral Co-A coupling)
   ATP [cytosol] + CoA [cytosol] + H+ [periplasm] + Octanoate (n-C8:0) [periplasm] => AMP [cytosol] + H+ [cytosol] + Octanoyl-CoA (n-C8:0CoA) [cytosol] + Diphosphate [cytosol]
   Genes: WP_034748278.1

87. Fatty-acid-CoA thioesterase (octanoate)
   H2O + Octanoyl-CoA (n-C8:0CoA) => CoA + H+ + Octanoate (n-C8:0)  (cytosol)

88. Glucosamine-1-phosphate N-acetyltransferase, EC 2.3.1.157
   Acetyl-CoA + D-Glucosamine 1-phosphate => N-Acetyl-D-glucosamine 1-phosphate + CoA + H+  (cytosol)
   Genes: WP_034746433.1

89. UDP-N-acetylglucosamine diphosphorylase, EC 2.7.7.23
   N-Acetyl-D-glucosamine 1-phosphate + H+ + UTP => Diphosphate + UDP-N-acetyl-D-glucosamine  (cytosol)
   Genes: WP_034746433.1

90. UDP-N-acetylglucosamine 1-carboxyvinyltransferase, EC 2.5.1.7
   Phosphoenolpyruvate + UDP-N-acetyl-D-glucosamine => Phosphate + UDP-N-acetyl-3-O-(1-carboxyvinyl)-D-glucosamine  (cytosol)
   Genes: WP_034748983.1

91. UDP-N-acetylenolpyruvoylglucosamine reductase, EC 1.3.1.98
   H+ + NADPH + UDP-N-acetyl-3-O-(1-carboxyvinyl)-D-glucosamine => NADP+ + UDP-N-acetylmuramate  (cytosol)
   Genes: WP_034749021.1

92. UDP-N-acetylmuramoyl-L-alanine synthetase, EC 6.3.2.8
   L-Alanine + ATP + UDP-N-acetylmuramate => ADP + H+ + Phosphate + UDP-N-acetylmuramoyl-L-alanine  (cytosol)
   Genes: WP_034739894.1 or WP_034741735.1

93. UDP-N-acetylmuramoyl-L-alanyl-D-glutamate synthetase, EC 6.3.2.9
   ATP + D-Glutamate + UDP-N-acetylmuramoyl-L-alanine => ADP + H+ + Phosphate + UDP-N-acetylmuramoyl-L-alanyl-D-glutamate  (cytosol)
   Genes: WP_034739900.1

94. UDP-N-acetylmuramoyl-L-alanyl-D-glutamyl-meso-2,6-diaminopimelate synthetase, EC 6.3.2.13
   Meso-2,6-Diaminoheptanedioate + ATP + UDP-N-acetylmuramoyl-L-alanyl-D-glutamate => ADP + H+ + Phosphate + UDP-N-acetylmuramoyl-L-alanyl-D-gamma-glutamyl-meso-2,6-diaminopimelate  (cytosol)
   Genes: WP_034739904.1

95. Alpha-D-glucose cytidylyltransferase, EC 2.7.7.33
   CTP + D-Glucose 1-phosphate + H+ <=> Diphosphate + CDP-glucose  (cytosol)

96. CDP glucose 4 6 dehydratase, EC 4.2.1.45
   CDP-glucose => H2O + CDP-4-dehydro-6-deoxy-D-glucose  (cytosol)

97. CDP 4 dehydro 6 deoxyglucose reductase
   H+ + NADH + CDP-4-dehydro-6-deoxy-D-glucose => H2O + NAD+ + CDP-4-dehydro-3-6-dideoxy-D-glucose  (cytosol)

98. CDP abequose synthase
   H+ + NADH + CDP-4-dehydro-3-6-dideoxy-D-glucose => NAD+ + CDP-abequose  (cytosol)

99. Abequosyl transferase
   CDP-abequose + Undecaprenyl diphosphate galactose-rhamnose-mannose => CDP + H+ + Undecaprenyl diphosphate galactose-rhamnose-mannose-abequose  (cytosol)

100. O-antigen Acetyl-Transferase
   Acetyl-CoA + Undecaprenyl diphosphate galactose-rhamnose-mannose-abequose => CoA + Undecaprenyl diphosphate galactose-rhamnose-mannose-abequose-acetyl  (cytosol)

101. Glucose-1-phosphate thymidylyltransferase, EC 2.7.7.24
   DTTP + D-Glucose 1-phosphate + H+ => DTDPglucose + Diphosphate  (cytosol)
   Genes: WP_034738985.1

102. DTDPglucose 4,6-dehydratase, EC 4.2.1.46
   DTDPglucose => DTDP-4-dehydro-6-deoxy-D-glucose + H2O  (cytosol)
   Genes: WP_034738983.1 or WP_034740460.1 or WP_034750555.1

103. DTDP-4-dehydrorhamnose 3,5-epimerase, EC 5.1.3.13
   DTDP-4-dehydro-6-deoxy-D-glucose => DTDP-4-dehydro-6-deoxy-L-mannose  (cytosol)
   Genes: WP_034748031.1

104. DTDP-4-dehydrorhamnose reductase, EC 1.1.1.133
   DTDP-4-dehydro-6-deoxy-L-mannose + H+ + NADPH => DTDP-L-rhamnose + NADP+  (cytosol)
   Genes: WP_034740390.1

105. Rhamnosyl transferase
   DTDP-L-rhamnose + Undecaprenyl diphosphate galactose => DTDP + H+ + Undecaprenyl diphosphate galactose-rhamnose  (cytosol)

106. Mannosyl transferase
   GDP-D-mannose + Undecaprenyl diphosphate galactose-rhamnose => GDP + H+ + Undecaprenyl diphosphate galactose-rhamnose-mannose  (cytosol)

107. UTP-glucose-1-phosphate uridylyltransferase (irreversible), EC 2.7.7.9
   D-Glucose 1-phosphate + H+ + UTP => Diphosphate + UDPglucose  (cytosol)
   Genes: WP_034738619.1 or WP_034750265.1

108. UDPglucose 6-dehydrogenase, EC 1.1.1.22
   H2O + 2 NAD+ + UDPglucose => 3 H+ + 2 NADH + UDP-D-glucuronate  (cytosol)
   Genes: WP_034738982.1

109. Glutamine-fructose-6-phosphate transaminase, EC 2.6.1.16
   D-Fructose 6-phosphate + L-Glutamine => D-Glucosamine 6-phosphate + L-Glutamate  (cytosol)
   Genes: WP_034742032.1

110. Phosphoglucosamine mutase, EC 5.4.2.10
   D-Glucosamine 1-phosphate <=> D-Glucosamine 6-phosphate  (cytosol)

111. Glutamate racemase, EC 5.1.1.3
   D-Glutamate <=> L-Glutamate  (cytosol)
   Genes: WP_034742461.1

112. Murein polymerizing transglycosylase
   2 Undecaprenyl-diphospho-N-acetylmuramoyl-(N-acetylglucosamine)-L-ala-D-glu-meso-2,6-diaminopimeloyl-D-ala-D-ala => 2 H+ + Two linked disacharide pentapeptide murein units (uncrosslinked, middle of chain) + 2 Undecaprenyl diphosphate  (extracellular space)
   Genes: WP_034747093.1

113. Murein crosslinking transpeptidase 1A:(A2pm->D-ala) (periplasm)
   Two linked disacharide pentapeptide murein units (uncrosslinked, middle of chain) => D-Alanine + Two disacharide linked murein units, pentapeptide crosslinked tetrapeptide (A2pm->D-ala) (middle of chain)  (extracellular space)
   Genes: WP_034747093.1

114. Murein crosslinking transpeptidase 1B:(A2pm->A2pm) (periplasm)
   Two linked disacharide pentapeptide murein units (uncrosslinked, middle of chain) => D-Alanyl-D-alanine + Two disacharide linked murein units, pentapeptide corsslinked tripeptide (A2pm->A2pm) (middle of chain)  (extracellular space)
   Genes: WP_034747093.1

115. Murein polymerizing transglycosylase 2 (three linked units)
   Two linked disacharide pentapeptide murein units (uncrosslinked, middle of chain) + Undecaprenyl-diphospho-N-acetylmuramoyl-(N-acetylglucosamine)-L-ala-D-glu-meso-2,6-diaminopimeloyl-D-ala-D-ala => H+ + Three linked disacharide pentapeptide murein units (uncrosslinked, middle of chain) + Undecaprenyl diphosphate  (extracellular space)
   Genes: WP_034747093.1

116. Murein crosslinking transpeptidase 1A:(A2pm->D-ala) (periplasm)
   Three linked disacharide pentapeptide murein units (uncrosslinked, middle of chain) => 2 D-Alanine + Three disacharide linked murein units (pentapeptide crosslinked tetrapeptide (A2pm->D-ala) tetrapeptide corsslinked tetrapeptide (A2pm->D-ala)) (middle of chain)  (extracellular space)
   Genes: WP_034747093.1

117. Undecaprenyl-diphosphatase (periplasm)
   H2O + Undecaprenyl diphosphate => H+ + Phosphate + Undecaprenyl phosphate  (extracellular space)
   Genes: WP_034743097.1

118. Undecaprenyl-diphosphatase
   H2O + Undecaprenyl diphosphate => H+ + Phosphate + Undecaprenyl phosphate  (cytosol)
   Genes: WP_034743097.1

119. Undecaprenol-phosphate galactosephosphotransferase
   2 H+ + Undecaprenyl phosphate + UDPgalactose => UMP + Undecaprenyl diphosphate galactose  (cytosol)

120. Undecaprenyl phosphate 4-amino-4-deoxy L-arabinose synthase
   Undecaprenyl phosphate + Uridine 5''-diphospho-{beta}-4-deoxy-4-amino-L-arabinose => Undecaprenyl phosphate-4-amino-4-deoxy-L-arabinose + UDP  (cytosol)
   Genes: WP_034739005.1

121. GDP-mannose phyrophosphatase, EC 3.6.1.21
   GDP-D-mannose + H2O => GMP + 2 H+ + D-Mannose 1-phosphate  (cytosol)
   Genes: WP_034748810.1

122. Mannose-1-phosphate guanylyltransferase (GDP), EC 2.7.7.22
   GDP + H+ + D-Mannose 1-phosphate => GDP-D-mannose + Phosphate  (cytosol)
   Genes: WP_034739204.1 or WP_051889945.1

Subsystem: Cell Envelope Biosynthesis